Photosynthesis > photophosphorylation > chlororespiration > NADH dehydrogenase-like (NDH) complex > lumen subcomplex L > component PnsL3/PQL2
Olea europaea, MapMan bin assignment (PLAZA 5.0)

Identifier: 1.1.8.1.4.3
Parent bin: Photosynthesis > photophosphorylation > chlororespiration > NADH dehydrogenase-like (NDH) complex > lumen subcomplex L

Genes assigned to this bin (1):
- Oeu013859.1
